Non-homologous end-joining - Ottowia oryzae
KEGG pathway otk03450
Organism: Ottowia oryzae (Prokaryotes > Bacteria > Betaproteobacteria > Ottowia)
The steps and any description are KEGG's general ones. This genome's genes are matched to them by orthology.
Class: Genetic Information Processing > Replication and repair

Nonhomologous end joining (NHEJ) eliminates DNA double-strand breaks (DSBs) by direct ligation. NHEJ involves binding of the KU heterodimer to double-stranded DNA ends, recruitment of DNA-PKcs (MRX complex in yeast), processing of ends, and recruitment of the DNA ligase IV (LIG4)-XRCC4 complex, which brings about ligation. A recent study shows that bacteria accomplish NHEJ using just two proteins (Ku and DNA ligase), whereas eukaryotes require many factors. NHEJ repairs DSBs at all stages of the cell cycle, bringing about the ligation of two DNA DSBs without the need for sequence homology, and so is error-prone.

Genes:
- C6570_11245: Ku protein [K10979]
- ligD (C6570_11240): DNA ligase D [K01971; EC 6.5.1.1]
